L-phenylalanine degradation in Croceicoccus naphthovorans

Class: Amino-acid degradation. Proteins placed by automatic annotation (unreviewed entries).

Sub-pathway: acetoacetate and fumarate from L-phenylalanine
Step 1 of 6: phenylalanine 4-monooxygenase (EC 1.14.16.1). Genes: AB433_12805 (A0A0G3XJ68)
  (6R)-L-erythro-5,6,7,8-tetrahydrobiopterin + L-phenylalanine + O2 = (4aS,6R)-4a-hydroxy-L-erythro-5,6,7,8-tetrahydrobiopterin + L-tyrosine [RHEA:20273]
Step 4 of 6: homogentisate 1,2-dioxygenase (EC 1.13.11.5). Genes: hmgA (AB433_05085, A0A0G3XE72)
  homogentisate + O2 = 4-maleylacetoacetate + H(+) [RHEA:15449]

Not placed at a step:
Other members. Genes: AB433_05080 (A0A0G3XFS4)
